Carbohydrate-active enzymes of one genome, by CAZy family (locus or protein name [GenBank protein]).
Glycoside Hydrolases (GH) in 64 proteins; GlycosylTransferases (GT) in 43 proteins; Polysaccharide Lyases (PL) in 4 proteins; Carbohydrate Esterases (CE) in 4 proteins; Carbohydrate-Binding Modules (CBM) in 12 proteins

GH1 (3): LFZ55_04105 [ASG82191.1]; LFZ55_17705 [ASG84607.1]; LFZ55_00315 [ASG81517.1]
GH2 (2): LFZ55_03585 [ASG82101.1]; LFZ55_19545 (LacZ) [ASG84938.1]
GH3 (2): LFZ55_08440 [ASG82967.1]; LFZ55_14215 [ASG83989.1]
GH4 (3): LFZ55_22105 [ASG85377.1]; LFZ55_13590 [ASG83879.1]; LFZ55_16755 [ASG84451.1]
GH8 (1): LFZ55_01110 [ASG85754.1]
GH13 (5): LFZ55_09610 [ASG83170.1]; LFZ55_12225 (TreY) [ASG83626.1]; LFZ55_11410 [ASG83488.1]; LFZ55_21330 (TreC) [ASG85249.1]; LFZ55_00885 [ASG81617.1]
GH18+CBM5 (1): LFZ55_20230 [ASG85064.1]
GH19 (3): LFZ55_06685 [ASG82647.1]; LFZ55_06560 [ASG82629.1]; LFZ55_12270 (fragment) [ASG85845.1]
GH19+CBM73 (1): LFZ55_19225 [ASG84880.1]
GH23 (6): LFZ55_05025 [ASG82357.1]; LFZ55_24520 [ASG86000.1]; LFZ55_10540 (EmtA) [ASG83334.1]; LFZ55_06050 [ASG82535.1]; LFZ55_03765 [ASG82131.1]; LFZ55_20390 [ASG85091.1]
GH23+CBM50+CBM50 (1): LFZ55_19100 [ASG84861.1]
GH24 (3): LFZ55_08005 [ASG82891.1]; LFZ55_10145 (fragment) [ASG83267.1]; LFZ55_01180 (fragment) [ASG81667.1]
GH31 (3): LFZ55_23380 [ASG85602.1]; LFZ55_16425 [ASG84389.1]; LFZ55_00495 [ASG81544.1]
GH33 (2): LFZ55_08060 [ASG82899.1]; LFZ55_13975 [ASG83947.1]
GH37 (2): LFZ55_01190 (TreF) [ASG81669.1]; LFZ55_10555 (TreA) [ASG83337.1]
GH43 (1): LFZ55_19615 [ASG84952.1]
GH65 (1): LFZ55_11445 [ASG85835.1]
GH73 (2): LFZ55_14350 (FlgJ) [ASG84015.1]; LFZ55_00890 [ASG81618.1]
GH77 (1): LFZ55_01615 [ASG81746.1]
GH102 (1): LFZ55_04500 [ASG82261.1]
GH103 (1): LFZ55_05250 [ASG82402.1]
GH105 (3): LFZ55_10655 [ASG83357.1]; LFZ55_09880 [ASG83219.1]; LFZ55_20760 [ASG85151.1]
GH108 (2): LFZ55_10170 [ASG83271.1]; LFZ55_20240 [ASG85066.1]
GH154 (2): LFZ55_10670 [ASG83360.1]; LFZ55_20765 [ASG85152.1]
GH186 (2): LFZ55_14520 (MdoG) [ASG85858.1]; LFZ55_11855 (MdoD) [ASG83560.1]
GHnc (5): LFZ55_24605 [ASG86015.1]; LFZ55_20940 [ASG85180.1]; LFZ55_00220 [ASG85746.1]; LFZ55_24975 [ASG86091.1]; LFZ55_14265 [ASG83998.1]
GT1 (1): LFZ55_05560 [ASG82455.1]
GT2 (8): LFZ55_07775 [ASG82847.1]; LFZ55_14515 [ASG84046.1]; LFZ55_16975 [ASG84482.1]; LFZ55_16995 [ASG84486.1]; LFZ55_00710 [ASG81582.1]; LFZ55_08690 [ASG83014.1]; LFZ55_08710 (WcaE) [ASG83018.1]; LFZ55_01100 (BcsA) [ASG81653.1]
GT4 (9): LFZ55_00630 [ASG81569.1]; LFZ55_08735 (WcaI) [ASG83023.1]; LFZ55_08700 (WcaC) [ASG83016.1]; LFZ55_08785 [ASG83033.1]; LFZ55_08805 [ASG83037.1]; LFZ55_16990 [ASG84485.1]; LFZ55_00670 [ASG81575.1]; LFZ55_08765 (WcaL) [ASG83029.1]; LFZ55_00645 [ASG85751.1]
GT5 (1): LFZ55_01575 [ASG81739.1]
GT8 (2): LFZ55_00655 [ASG81572.1]; LFZ55_00650 [ASG81571.1]
GT9 (3): LFZ55_00625 [ASG81568.1]; LFZ55_00680 [ASG81577.1]; LFZ55_00685 [ASG81578.1]
GT19 (1): LFZ55_19245 [ASG84884.1]
GT20 (1): LFZ55_09790 [ASG83201.1]
GT26 (1): LFZ55_23775 [ASG85666.1]
GT28 (1): LFZ55_19735 (MurG) [ASG84975.1]
GT30 (1): LFZ55_00620 [ASG81567.1]
GT35 (2): LFZ55_01610 [ASG81745.1]; LFZ55_01580 [ASG81740.1]
GT51 (4): LFZ55_19415 (MrcB) [ASG84916.1]; LFZ55_06225 [ASG82570.1]; LFZ55_01720 [ASG81765.1]; LFZ55_02590 [ASG81920.1]
GT56 (1): LFZ55_23785 [ASG85668.1]
GT73 (1): LFZ55_00665 [ASG81574.1]
GT83 (1): LFZ55_07760 [ASG82844.1]
GT119 (2): LFZ55_19740 [ASG84976.1]; LFZ55_17370 [ASG84546.1]
GT120 (1): LFZ55_23780 [ASG85667.1]
GT121 (1): LFZ55_00675 [ASG81576.1]
GTnc (1): LFZ55_08780 [ASG83032.1]
PL8 (2): LFZ55_20775 [ASG85154.1]; LFZ55_17770 [ASG84619.1]
PL17 (1): LFZ55_00030 [ASG81467.1]
PL38 (1): LFZ55_00035 [ASG81468.1]
CE8 (1): LFZ55_16675 [ASG84437.1]
CE9 (2): LFZ55_02910 (NagA) [ASG81978.1]; LFZ55_17190 [ASG84522.1]
CE11 (1): LFZ55_19705 [ASG84969.1]
CBM34+GH13 (1): LFZ55_18430 [ASG84738.1]
CBM48+GH13 (4): LFZ55_01560 (GlgB) [ASG81736.1]; LFZ55_01565 (GlgX) [ASG81737.1]; LFZ55_12220 (TreZ) [ASG83625.1]; LFZ55_12230 (GlgX) [ASG83627.1]
CBM50 (4): LFZ55_04825 (NlpD) [ASG82318.1]; LFZ55_09975 [ASG83237.1]; LFZ55_04175 [ASG82204.1]; LFZ55_05450 [ASG82435.1]

Together, these records describe Salmonella enterica subsp. diarizonae serovar 65:c:z str. SA20044251.